16bestgem Ectocarpus fasciculatus MALE: diacylglycerol and triacylglycerol biosynthesis
Organism: Ectocarpus fasciculatus
6 reactions and 54 genes.

- an acyl-CoA + sn-glycerol 3-phosphate -> a 2-lysophosphatidate + coenzyme A in the cytosol. stearoyl-glycerol-3-phosphate O-acyltransferase, encoded by (E_fasciculatus_M_contig221_7485_1) or (E_fasciculatus_M_contig72_16912_1) or (E_fasciculatus_M_contig24_7986_1) or (E_fasciculatus_M_contig3_10052_1) or (E_fasciculatus_M_contig170_5072_1) or (E_fasciculatus_M_contig26_8682_1).
- an acyl-CoA + a 2-lysophosphatidate -> a phosphatidate + coenzyme A in the cytosol. 1-acylglycerol-3-phosphate O-acyltransferase, encoded by (E_fasciculatus_M_contig24_8028_1) or (E_fasciculatus_M_contig68_16371_1) or (E_fasciculatus_M_contig64_15934_1) or (E_fasciculatus_M_contig163_4676_1) or (E_fasciculatus_M_contig167_4810_1) or (E_fasciculatus_M_contig29_9625_1) or (E_fasciculatus_M_contig343_11174_1) or (E_fasciculatus_M_contig13_2690_1) or (E_fasciculatus_M_contig1_339_1) or (E_fasciculatus_M_contig147_3706_1) or (E_fasciculatus_M_contig68_16382_1) or (E_fasciculatus_M_contig140_3431_1) or (E_fasciculatus_M_contig33_10900_1 and E_fasciculatus_M_contig31_10525_1) or (E_fasciculatus_M_contig29_9625_1 and E_fasciculatus_M_contig147_3706_1) or (E_fasciculatus_M_contig39_12043_1) or (E_fasciculatus_M_contig6_15435_1) or (E_fasciculatus_M_contig31_10486_1) or (E_fasciculatus_M_contig10_682_1).
- a phosphatidate + H2O -> a 1,2-diacyl-sn-glycerol + phosphate in the cytosol. phosphatidate phosphatase, encoded by (E_fasciculatus_M_contig93_18754_1) or (E_fasciculatus_M_contig123_2295_1) or (E_fasciculatus_M_contig43_13030_1) or (E_fasciculatus_M_contig3_9846_1) or (E_fasciculatus_M_contig230_7797_1) or (E_fasciculatus_M_contig351_11325_1) or (E_fasciculatus_M_contig59_15219_1 and E_fasciculatus_M_contig59_15220_1) or (E_fasciculatus_M_contig59_15220_1) or (E_fasciculatus_M_contig123_2295_1 and E_fasciculatus_M_contig43_13030_1).
- an acyl-CoA + a 1,2-diacyl-sn-glycerol -> a triacyl-sn-glycerol + coenzyme A in the cytosol. diacylglycerol O-acyltransferase, encoded by (E_fasciculatus_M_contig152_4089_1) or (E_fasciculatus_M_contig11_1409_1) or (E_fasciculatus_M_contig143_3546_1) or (E_fasciculatus_M_contig11_1386_1) or (E_fasciculatus_M_contig94_18822_1) or (E_fasciculatus_M_contig224_7533_1) or (E_fasciculatus_M_contig69_16452_1) or (E_fasciculatus_M_contig68_16386_1) or (E_fasciculatus_M_contig212_7127_1 and E_fasciculatus_M_contig212_7124_1) or (E_fasciculatus_M_contig122_2268_1) or (E_fasciculatus_M_contig4_12244_1 and E_fasciculatus_M_contig4_12243_1) or (E_fasciculatus_M_contig11_1391_1).
- CTP + a 1,2-diacyl-sn-glycerol -> CDP + a phosphatidate + H+ in the cytosol. diacylglycerol kinase (CTP dependent), encoded by (E_fasciculatus_M_contig25_8269_1) or (E_fasciculatus_M_contig1_374_1).
- a phosphatidylcholine + a 1,2-diacyl-sn-glycerol -> a triacyl-sn-glycerol + a 2-lysophosphatidylcholine in the cytosol. RXN-1641, encoded by (E_fasciculatus_M_contig4_12153_1 and E_fasciculatus_M_contig4_12150_1 and E_fasciculatus_M_contig4_12151_1 and E_fasciculatus_M_contig2_6412_1) or (E_fasciculatus_M_contig4_12153_1 and E_fasciculatus_M_contig4_12151_1) or (E_fasciculatus_M_contig84_18038_1) or (E_fasciculatus_M_contig4_12150_1) or (E_fasciculatus_M_contig4_12153_1) or (E_fasciculatus_M_contig1_50_1) or (E_fasciculatus_M_contig4_12151_1).

Genes: E_fasciculatus_M_contig152_4089_1, E_fasciculatus_M_contig11_1409_1, E_fasciculatus_M_contig143_3546_1, E_fasciculatus_M_contig11_1386_1, E_fasciculatus_M_contig94_18822_1, E_fasciculatus_M_contig224_7533_1, E_fasciculatus_M_contig69_16452_1, E_fasciculatus_M_contig68_16386_1, E_fasciculatus_M_contig212_7127_1, E_fasciculatus_M_contig212_7124_1, E_fasciculatus_M_contig122_2268_1, E_fasciculatus_M_contig4_12244_1, E_fasciculatus_M_contig4_12243_1, E_fasciculatus_M_contig11_1391_1, E_fasciculatus_M_contig93_18754_1, E_fasciculatus_M_contig123_2295_1, E_fasciculatus_M_contig43_13030_1, E_fasciculatus_M_contig3_9846_1, E_fasciculatus_M_contig230_7797_1, E_fasciculatus_M_contig351_11325_1, E_fasciculatus_M_contig59_15219_1, E_fasciculatus_M_contig59_15220_1, E_fasciculatus_M_contig25_8269_1, E_fasciculatus_M_contig1_374_1, E_fasciculatus_M_contig221_7485_1, E_fasciculatus_M_contig72_16912_1, E_fasciculatus_M_contig24_7986_1, E_fasciculatus_M_contig3_10052_1, E_fasciculatus_M_contig170_5072_1, E_fasciculatus_M_contig26_8682_1, E_fasciculatus_M_contig24_8028_1, E_fasciculatus_M_contig68_16371_1, E_fasciculatus_M_contig64_15934_1, E_fasciculatus_M_contig163_4676_1, E_fasciculatus_M_contig167_4810_1, E_fasciculatus_M_contig29_9625_1, E_fasciculatus_M_contig343_11174_1, E_fasciculatus_M_contig13_2690_1, E_fasciculatus_M_contig1_339_1, E_fasciculatus_M_contig147_3706_1, E_fasciculatus_M_contig68_16382_1, E_fasciculatus_M_contig140_3431_1, E_fasciculatus_M_contig33_10900_1, E_fasciculatus_M_contig31_10525_1, E_fasciculatus_M_contig39_12043_1, E_fasciculatus_M_contig6_15435_1, E_fasciculatus_M_contig31_10486_1, E_fasciculatus_M_contig10_682_1, E_fasciculatus_M_contig4_12153_1, E_fasciculatus_M_contig4_12150_1, E_fasciculatus_M_contig4_12151_1, E_fasciculatus_M_contig2_6412_1, E_fasciculatus_M_contig84_18038_1, E_fasciculatus_M_contig1_50_1